# NOD-like receptor signaling pathway - Pantherophis guttatus (corn snake)
KEGG pathway pgut04621
Organism: Pantherophis guttatus (corn snake) (Eukaryotes > Animals > Reptiles > Squamata)
The steps and any description are KEGG's general ones. This genome's genes are matched to them by orthology.
Class: Organismal Systems > Immune system

Specific families of pattern recognition receptors are responsible for detecting various pathogens and generating innate immune responses. The intracellular NOD-like receptor (NLR) family contains more than 20 members in mammals and plays a pivotal role in the recognition of intracellular ligands. NOD1 and NOD2, two prototypic NLRs, sense the cytosolic presence of the bacterial peptidoglycan fragments that escaped from endosomal compartments, driving the activation of NF-{kappa}B and MAPK, cytokine production and apoptosis. On the other hand, a different set of NLRs induces caspase-1 activation through the assembly of multiprotein complexes called inflammasomes. The activated of caspase-1 regulates maturation of the pro-inflammatory cytokines IL-1B, IL-18 and drives pyroptosis.

## Interactions and regulation (reference wiring, genes placed by orthology)
* Key: -> activation, -| inhibition, => induced expression, =| repressed expression, --- binding, -+- dissociation, ..> indirect effect, -/- lost interaction, ... state change.
* NOD1/132710190 [NOD1] -> ATG16L1; RIPK2/117670372 [RIPK2]
* ATG16L1 --- ATG5; ATG12
* ATG16L1 -> GABARAPL1 group (GABARAPL1, GABARAPL2, MAP1LC3A, MAP1LC3B, MAP1LC3C, 117666612 [MAP1LC])
* ATG12 -> GABARAPL1 group
* ATG5 --- ATG12
* ATG5 -> GABARAPL1 group
* RIPK2/117670372 [RIPK2] -> IKBKG
* IKBKG --- CHUK/IKBKB/117667309 [IKBKA]
* CHUK/IKBKB/117667309 [IKBKA] phosphorylates NFKBIA/NFKBIB/132711479 [NFKBIA]
* NFKBIA/NFKBIB/132711479 [NFKBIA] -+- NFKB1/RELA
* NFKB1/RELA -> 117677036 [IL1B]/117673364 [IL1B]/117658770 [IL1B]; IL18; IL6; TNF; 117665048 [IL8]; 117659162 [CCL5]; 117658026 [CAMP]
* RIPK2/117670372 [RIPK2] -> TAB1/TAB2/TAB3; TRAF3
* TAB1/TAB2/TAB3 --- MAP3K7
* MAP3K7 -> CHUK/IKBKB/117667309 [IKBKA]; MAPK3/MAPK1; MAPK8 group (MAPK8, MAPK9, MAPK10, 132710426 [JNK]); MAPK13 group (MAPK13, MAPK14, MAPK12, MAPK11) (phosphorylation)
* MAPK3/MAPK1 -> JUN (phosphorylation)
* JUN -> 117677036 [IL1B]/117673364 [IL1B]/117658770 [IL1B]; IL18; IL6; TNF; 117665048 [IL8]; 117659162 [CCL5]; 117658026 [CAMP]
* MAPK13 group -> JUN (phosphorylation)
* MAPK8 group -> JUN (phosphorylation)
* SHARPIN/RNF31 -> RIPK2/117670372 [RIPK2] (ubiquitination)
* XIAP -> RIPK2/117670372 [RIPK2] (ubiquitination)
* BIRC2 -> RIPK2/117670372 [RIPK2] (ubiquitination)
* CARD9 -> RIPK2/117670372 [RIPK2]
* TRAF2 group (TRAF2, TRAF5, TRAF6, 117667903 [TRAF2]) -> RIPK2/117670372 [RIPK2]
* TNFAIP3 -> RIPK2/117670372 [RIPK2]
* NLRX1 -| MAVS
* MAVS -> TRAF3
* IRF3/IRF7 -> 117661924 [IFNA] group (117661924 [IFNA], 117661925 [IFNA], 117661926 [IFNA], 132711520 [IFNA], 132711521 [IFNA])
* ATP -> P2RX7
* 117666820 [PYCARD]/117666879 [PYCARD] -> 117667558 [CASP1]/117667559 [CASP1]
* Calcium cation -> CASR/GPRC6A
* CASR/GPRC6A -> PLCB2/PLCB1/PLCB4
* PLCB2/PLCB1/PLCB4 -> D-myo-Inositol 1,4,5-trisphosphate
* D-myo-Inositol 1,4,5-trisphosphate -> ITPR1/ITPR2/ITPR3
* ITPR1/ITPR2/ITPR3 -> Calcium cation
* RNASEL -> DHX33
* DHX33 --- MAVS
* MAVS --- MFN1/MFN2
* 117666820 [PYCARD]/117666879 [PYCARD] --- 117667558 [CASP1]/117667559 [CASP1]
* TLR4 -> TICAM1; MYD88
* TICAM1 -> IRF3/IRF7
* MYD88 -> IRAK4/132712366 [IRAK4]
* IRAK4/132712366 [IRAK4] --- TRAF6
* IRAK4/132712366 [IRAK4] -> IKBKG
* NFKBIA/NFKBIB/132711479 [NFKBIA] -> NFKB1/RELA (dissociation)
* TRAF6 --- IKBKG
* 117661924 [IFNA] group -> IFNAR1/IFNAR2
* IFNAR1/IFNAR2 -> JAK1; TYK2
* JAK1 --- TYK2
* JAK1 -> STAT1/STAT2
* NAMPT -> CYBB
* CYBB --- CYBA
* L-Homocysteine -> CYBB
* RIPK1/RIPK3 -> DNM1L/117675541 [DNM1L]
* TXNIP/132710203 [TXNIP] --- TXN2/117661576 [TXN]/117662001 [TXN]
* NAIP -> NLRC4
* NLRC4 --- 117666820 [PYCARD]/117666879 [PYCARD]
* NLRP6/117658046 [NLRP12] --- 117666820 [PYCARD]/117666879 [PYCARD]
* 117667558 [CASP1]/117667559 [CASP1] -> 117677036 [IL1B]/117673364 [IL1B]/117658770 [IL1B]; IL18
* NLRP6/117658046 [NLRP12] -| NFKB1/RELA
* RHOA/117675384 [RHOA] -> PKN1/PKN2
* PRKCD -> NLRC4 (phosphorylation)
* TBK1 -> IRF3/IRF7; NFKB1/RELA
* NFKB1/RELA -> 117661924 [IFNA] group

## Genes
* NOD1 (117656099): nucleotide-binding oligomerization domain-containing protein 1 [K08727]
* 132710190: nucleotide-binding oligomerization domain-containing protein 1-like [K08727]
* RIPK2 (117668484): receptor-interacting serine/threonine-protein kinase 2 [K08846; EC 2.7.11.1]
* 117670372: receptor-interacting serine/threonine-protein kinase 2-like isoform X1 [K08846; EC 2.7.11.1]
* IKBKG (117675545): NF-kappa-B essential modulator isoform X1 [K07210]
* 117667309: inhibitor of nuclear factor kappa-B kinase subunit alpha [K04467; EC 2.7.11.10]
* CHUK (132709271): inhibitor of nuclear factor kappa-B kinase subunit alpha [K04467; EC 2.7.11.10]
* IKBKB (117676049): inhibitor of nuclear factor kappa-B kinase subunit beta [K07209; EC 2.7.11.10]
* NFKBIB (117677732): NF-kappa-B inhibitor beta [K02581]
* NFKBIA (117665785): NF-kappa-B inhibitor alpha [K04734]
* 132711479: NF-kappa-B inhibitor alpha-like [K04734]
* NFKB1 (117679890): nuclear factor NF-kappa-B p105 subunit isoform X1 [K02580]
* RELA (117669743): transcription factor p65 [K04735]
* 117677036: interleukin-36 receptor antagonist protein-like isoform X1 [K04519]
* 117673364: interleukin-1 beta-like [K04519]
* 117658770: interleukin-36 alpha-like [K04519]
* IL18 (117670239): interleukin-18-like [K05482]
* IL6 (117655168): interleukin-6 [K05405]
* TNF (117667868): tumor necrosis factor [K03156]
* 117665048: interleukin-8-like [K10030]
* 117659162: C-C motif chemokine 5-like [K12499]
* 117658026: cathelicidin-related peptide Oh-Cath-like [K13916]
* MAP3K7 (117660774): mitogen-activated protein kinase kinase kinase 7 isoform X1 [K04427; EC 2.7.11.25]
* TAB1 (117655410): TGF-beta-activated kinase 1 and MAP3K7-binding protein 1 isoform X1 [K04403]
* TAB2 (117666352): TGF-beta-activated kinase 1 and MAP3K7-binding protein 2 [K04404]
* TAB3 (117669398): TGF-beta-activated kinase 1 and MAP3K7-binding protein 3 isoform X2 [K12793]
* MAPK3 (117666745): mitogen-activated protein kinase 3 [K04371; EC 2.7.11.24]
* MAPK1 (117676368): mitogen-activated protein kinase 1 [K04371; EC 2.7.11.24]
* MAPK8 (117664553): mitogen-activated protein kinase 8 isoform X1 [K04440; EC 2.7.11.24]
* MAPK9 (117655531): mitogen-activated protein kinase 9 isoform X1 [K04440; EC 2.7.11.24]
* MAPK10 (117678928): mitogen-activated protein kinase 10 isoform X1 [K04440; EC 2.7.11.24]
* 132710426: mitogen-activated protein kinase 8 isoform X1 [K04440; EC 2.7.11.24]
* MAPK13 (117664010): mitogen-activated protein kinase 13 [K04441; EC 2.7.11.24]
* MAPK14 (117664013): mitogen-activated protein kinase 14 isoform X1 [K04441; EC 2.7.11.24]
* MAPK12 (117667650): mitogen-activated protein kinase 12 isoform X1 [K04441; EC 2.7.11.24]
* MAPK11 (117667674): mitogen-activated protein kinase 11 [K04441; EC 2.7.11.24]
* JUN (117664293): transcription factor Jun [K04448]
* ATG16L1 (117678530): autophagy-related protein 16-1 isoform X1 [K17890]
* ATG5 (117660814): autophagy protein 5 isoform X1 [K08339]
* ATG12 (117674665): ubiquitin-like protein ATG12 [K08336]
* GABARAPL1 (117656289): gamma-aminobutyric acid receptor-associated protein-like 1 [K08341]
* GABARAPL2 (117671089): gamma-aminobutyric acid receptor-associated protein-like 2 [K08341]
* MAP1LC3A (117663673): microtubule-associated proteins 1A/1B light chain 3A [K10435]
* MAP1LC3B (117670897): microtubule-associated proteins 1A/1B light chain 3B [K10435]
* 117666612: microtubule-associated proteins 1A/1B light chain 3C-like [K10435]
* MAP1LC3C (117671949): microtubule-associated proteins 1A/1B light chain 3C [K10435]
* SHARPIN (117666938): sharpin isoform X1 [K10630; EC 2.3.2.31]
* RNF31 (117657286): LOW QUALITY PROTEIN: E3 ubiquitin-protein ligase RNF31 [K11974; EC 2.3.2.31]
* XIAP (117665131): E3 ubiquitin-protein ligase XIAP isoform X1 [K04725; EC 2.3.2.27]
* ERBIN (117679237): erbin isoform X3 [K12796]
* BIRC2 (117660822): baculoviral IAP repeat-containing protein 2 isoform X1 [K16060]
* 117667903: TNF receptor-associated factor 2-like [K03173; EC 2.3.2.27]
* TRAF2 (117676633): TNF receptor-associated factor 2 isoform X1 [K03173; EC 2.3.2.27]
* TRAF5 (117671674): TNF receptor-associated factor 5 isoform X1 [K09849]
* TRAF6 (117665476): TNF receptor-associated factor 6 [K03175; EC 2.3.2.27]
* CARD9 (117671297): caspase recruitment domain-containing protein 9 isoform X2 [K12794]
* TNFAIP3 (117666303): tumor necrosis factor alpha-induced protein 3 isoform X1 [K11859; EC 3.4.19.12]
* MAVS (117656958): mitochondrial antiviral-signaling protein [K12648]
* TRAF3 (117666012): TNF receptor-associated factor 3 [K03174]
* TBK1 (117655703): serine/threonine-protein kinase TBK1 isoform X1 [K05410; EC 2.7.11.10]
* TANK (117670738): TRAF family member-associated NF-kappa-B activator isoform X1 [K12650]
* IRF3 (117664473): interferon regulatory factor 3 [K05411]
* IRF7 (117665185): interferon regulatory factor 7 isoform X1 [K09447]
* 117661924: interferon alpha-21-like [K05414]
* 117661925: interferon tau-2-like [K05414]
* 117661926: interferon kappa-like [K05414]
* 132711520: interferon alpha-2-like [K05414]
* 132711521: interferon alpha-2-like [K05414]
* NLRX1 (117670255): NLR family member X1 [K12653]
* ANTXR2 (117673647): anthrax toxin receptor 2 [K20909]
* 117666820: apoptosis-associated speck-like protein containing a CARD [K12799]
* 117666879: apoptosis-associated speck-like protein containing a CARD [K12799]
* 117667558: caspase-1-like isoform X1 [K01370; EC 3.4.22.36]
* 117667559: caspase-1-like [K01370; EC 3.4.22.36]
* BCL2 (117674759): apoptosis regulator Bcl-2 [K02161]
* BCL2L1 (117657235): bcl-2-like protein 1 [K04570]
* CTSB (117667728): cathepsin B [K01363; EC 3.4.22.1]
* PANX1 (117660546): pannexin-1 [K03443]
* P2RX7 (117672210): P2X purinoceptor 7 [K05220]
* TRPM2 (117678783): transient receptor potential cation channel subfamily M member 2 isoform X1 [K04977; EC 3.6.1.13]
* TRPM7 (117675751): transient receptor potential cation channel subfamily M member 7 isoform X1 [K04982; EC 2.7.11.1]
* CASR (117661839): extracellular calcium-sensing receptor [K04612]
* GPRC6A (117666377): G-protein coupled receptor family C group 6 member A [K04622]
* PLCB2 (117665693): 1-phosphatidylinositol 4,5-bisphosphate phosphodiesterase beta-2 [K05858; EC 3.1.4.11]
* PLCB1 (117674364): 1-phosphatidylinositol 4,5-bisphosphate phosphodiesterase beta-1 isoform X1 [K05858; EC 3.1.4.11]
* PLCB4 (117674371): 1-phosphatidylinositol 4,5-bisphosphate phosphodiesterase beta-4 isoform X1 [K05858; EC 3.1.4.11]
* ITPR1 (117673926): inositol 1,4,5-trisphosphate receptor type 1 isoform X1 [K04958]
* ITPR2 (117668319): inositol 1,4,5-trisphosphate receptor type 2 isoform X1 [K04959]
* ITPR3 (117663981): inositol 1,4,5-trisphosphate receptor type 3 [K04960]
* VDAC1 (117656120): voltage-dependent anion-selective channel protein 1 isoform X1 [K05862]
* VDAC2 (117676153): voltage-dependent anion-selective channel protein 2 isoform X2 [K15040]
* VDAC3 (117676050): voltage-dependent anion-selective channel protein 3 [K15041]
* MCU (117670660): calcium uniporter protein, mitochondrial [K20858]
* RNASEL (117661130): 2-5A-dependent ribonuclease [K01165]
* DHX33 (117667495): ATP-dependent RNA helicase DHX33 [K17820; EC 5.6.2.6]
* MFN1 (117678166): mitofusin-1 [K21356; EC 3.6.5.-]
* MFN2 (117666891): mitofusin-2 isoform X1 [K06030; EC 3.6.5.-]
* RIPK1 (117672432): receptor-interacting serine/threonine-protein kinase 1 isoform X1 [K02861; EC 2.7.11.1]
* RIPK3 (117662239): receptor-interacting serine/threonine-protein kinase 3 [K08847; EC 2.7.11.1]
* DNM1L (117655791): dynamin-1-like protein isoform X1 [K17065; EC 3.6.5.5]
* 117675541: dynamin-1-like protein isoform X1 [K17065; EC 3.6.5.5]
* NAMPT (117675228): nicotinamide phosphoribosyltransferase [K03462; EC 2.4.2.12]
* CYBB (117669403): cytochrome b-245 heavy chain [K21421; EC 1.-.-.-]
* CYBA (117671018): cytochrome b-245 light chain [K08009]
* TXNIP (117671194): thioredoxin-interacting protein [K20910]
* 132710203: thioredoxin-interacting protein-like [K20910]
* 117661576: thioredoxin isoform X1 [K03671]
* TXN2 (117655773): thioredoxin, mitochondrial [K03671]
* 117662001: thioredoxin-like [K03671]
* NEK7 (117677306): serine/threonine-protein kinase Nek7 [K20876; EC 2.7.11.34]
* HSP90AA1 (117665996): heat shock protein HSP 90-alpha [K04079]
* HSP90AB1 (117671840): heat shock protein HSP 90-beta [K04079]
* GPSM3 (117667822): G-protein-signaling modulator 3 [K15838]
* PSTPIP1 (117661017): proline-serine-threonine phosphatase-interacting protein 1 [K12804]
* FADD (117665438): FAS-associated death domain protein [K02373]
* NLRP6 (117667001): NACHT, LRR and PYD domains-containing protein 6 isoform X1 [K20865]
* 117658046: LOW QUALITY PROTEIN: NACHT, LRR and PYD domains-containing protein 12-like [K20865]
* NAIP (117679330): baculoviral IAP repeat-containing protein 1 isoform X1 [K12807]
* NLRC4 (117671880): NLR family CARD domain-containing protein 4 [K12805]
* PRKCD (117678118): protein kinase C delta type [K06068; EC 2.7.11.13]
* TP53BP1 (117676240): TP53-binding protein 1 isoform X1 [K20915]
* 117675384: transforming protein RhoA-like [K04513]
* RHOA (117679240): transforming protein RhoA [K04513]
* PKN1 (117659257): serine/threonine-protein kinase N1 isoform X1 [K06071; EC 2.7.11.13]
* PKN2 (117677161): serine/threonine-protein kinase N2 [K23691; EC 2.7.11.13]
* YWHAE (117669768): 14-3-3 protein epsilon [K06630]
* 117677652: guanylate-binding protein 1-like [K20899]
* IFNAR1 (117675965): interferon alpha/beta receptor 1 [K05130]
* IFNAR2 (117675680): interferon alpha/beta receptor 2 isoform X1 [K05131]
* JAK1 (117674995): tyrosine-protein kinase JAK1 [K11217; EC 2.7.10.2]
* TYK2 (117675564): non-receptor tyrosine-protein kinase TYK2 isoform X1 [K11219; EC 2.7.10.2]
* STAT1 (117672712): signal transducer and activator of transcription 1-alpha/beta [K11220]
* STAT2 (117662768): signal transducer and activator of transcription 2 isoform X1 [K11221]
* TLR4 (117656869): toll-like receptor 4 [K10160]
* TICAM1 (117668655): TIR domain-containing adapter molecule 1 [K05842]
* MYD88 (117654762): myeloid differentiation primary response protein MyD88 [K04729]
* IRAK4 (117660695): interleukin-1 receptor-associated kinase 4 isoform X1 [K04733; EC 2.7.11.1]
* 132712366: interleukin-1 receptor-associated kinase 4-like [K04733; EC 2.7.11.1]

## Compounds on the reference map, across all species
ATP; Calcium cation; L-Homocysteine; Potassium cation; Nitric oxide; D-myo-Inositol 1,4,5-trisphosphate

## Related pathways
* MAPK signaling pathway; Autophagy - animal; Toll-like receptor signaling pathway
